Organism: Mus musculus (translated from human by orthology)
Modification: phosphorylation

Substrates and sites (the sources may list a subunit or partner of the modifying enzyme):
1. Acaca: Ser79 [SIGNOR; PMID 25050742]
2. Banf1: Ser4 [REACH, SIGNOR; PMID 16495336, 24265311, 32192570]
3. Hdac3: Ser424 [SIGNOR; PMID 15805470]
4. Ndel1: Thr219 [SIGNOR; PMID 18347064]
5. Tp53bp1: Thr1606 [SIGNOR; PMID 24703952]; Ser1615 [SIGNOR; PMID 24703952]

Enzyme: Ppp4c
Protein name: Serine/threonine-protein phosphatase 4 catalytic subunit